Peaxi162Scf00452g00412 targets (part 1 of 2)
Petunia axillaris, PlantRegMap

Method: promoter scan with the factor's binding motif, no further support

Genes with the motif in their promoter (2281):
Peaxi162Scf00684g00326, Peaxi162Scf01060g00143, Peaxi162Scf00003g03344, Peaxi162Scf00395g00012, Peaxi162Scf00360g00813, Peaxi162Scf01533g00027, Peaxi162Scf01780g00003, Peaxi162Scf00112g01913, Peaxi162Scf00016g00250, Peaxi162Scf00209g00832, Peaxi162Scf00630g00001, Peaxi162Scf00078g00928, Peaxi162Scf00003g00007, Peaxi162Scf01256g00225, Peaxi162Scf00466g00045, Peaxi162Scf00295g01128, Peaxi162Scf00992g00313, Peaxi162Scf00423g00816, Peaxi162Scf00640g00042, Peaxi162Scf02095g00009, Peaxi162Scf00933g00023, Peaxi162Scf00710g00051, Peaxi162Scf00067g01924, Peaxi162Scf00914g00033, Peaxi162Scf00411g00062,
Peaxi162Scf00010g01615, Peaxi162Scf01124g00121, Peaxi162Scf00486g01028, Peaxi162Scf00548g00063, Peaxi162Scf01218g00013, Peaxi162Scf01055g00116, Peaxi162Scf00241g00224, Peaxi162Scf00016g00049, Peaxi162Scf00571g00054, Peaxi162Scf00752g00069, Peaxi162Scf00434g00625, Peaxi162Scf01305g00031, Peaxi162Scf00788g00213, Peaxi162Scf00420g00719, Peaxi162Scf00048g00194, Peaxi162Scf00303g01114, Peaxi162Scf00020g00814, Peaxi162Scf00471g00071, Peaxi162Scf00013g00440, Peaxi162Scf00089g00334, Peaxi162Scf00347g00328, Peaxi162Scf00342g00121, Peaxi162Scf00274g00438, Peaxi162Scf00370g00062, Peaxi162Scf00171g00033,
Peaxi162Scf00577g00316, Peaxi162Scf00169g00062, Peaxi162Scf01064g00243, Peaxi162Scf00921g00252, Peaxi162Scf00264g00010, Peaxi162Scf00694g00116, Peaxi162Scf00549g00223, Peaxi162Scf00560g00729, Peaxi162Scf01265g00123, Peaxi162Scf00149g00317, Peaxi162Scf01008g00007, Peaxi162Scf00114g00001, Peaxi162Scf00298g00054, Peaxi162Scf00294g01311, Peaxi162Scf00282g00419, Peaxi162Scf01323g00001, Peaxi162Scf00068g02117, Peaxi162Scf00951g00331, Peaxi162Scf00013g00084, Peaxi162Scf00057g02218, Peaxi162Scf00907g00019, Peaxi162Scf00395t00074, Peaxi162Scf00222g00624, Peaxi162Scf00108g00111, Peaxi162Scf00371g00057,
Peaxi162Scf00274g00846, Peaxi162Scf00803g00421, Peaxi162Scf00811g00334, Peaxi162Scf00038g01528, Peaxi162Scf00321g00217, Peaxi162Scf00013g00098, Peaxi162Scf00026g00187, Peaxi162Scf00227g00048, Peaxi162Scf00035g02213, Peaxi162Scf00137g00026, Peaxi162Scf00403g00031, Peaxi162Scf00368g00121, Peaxi162Scf00046g01211, Peaxi162Scf00828g00316, Peaxi162Scf00975g10015, Peaxi162Scf00054g02115, Peaxi162Scf00040g00315, Peaxi162Scf00378g00118, Peaxi162Scf01365g00030, Peaxi162Scf00074g01418, Peaxi162Scf00700g00531, Peaxi162Scf00931g00018, Peaxi162Scf00472g00610, Peaxi162Scf00054g00197, Peaxi162Scf00257g00104,
Peaxi162Scf00162g00042, Peaxi162Scf00019g00006, Peaxi162Scf00004g03811, Peaxi162Scf00499g00043, Peaxi162Scf00286g01030, Peaxi162Scf00995g00325, Peaxi162Scf00149g00075, Peaxi162Scf00789t00041, Peaxi162Scf00118g00031, Peaxi162Scf00377g00829, Peaxi162Scf00133g00613, Peaxi162Scf00493g00318, Peaxi162Scf00200g01611, Peaxi162Scf00059g01920, Peaxi162Scf00001g00116, Peaxi162Scf00379g00065, Peaxi162Scf00258g00719, Peaxi162Scf00951g00342, Peaxi162Scf00045g01945, Peaxi162Scf00284g00235, Peaxi162Scf00211g01734, Peaxi162Scf00204g00167, Peaxi162Scf00017g03254, Peaxi162Scf00780g00005, Peaxi162Scf00045g01332,
Peaxi162Scf00223g01010, Peaxi162Scf00078g00103, Peaxi162Scf00221g00512, Peaxi162Scf00037g00632, Peaxi162Scf00763g00212, Peaxi162Scf00568g00013, Peaxi162Scf00048g01417, Peaxi162Scf00018g00104, Peaxi162Scf00020g00013, Peaxi162Scf00122g01719, Peaxi162Scf00025g01520, Peaxi162Scf00037g00221, Peaxi162Scf00572g00055, Peaxi162Scf00366g00216, Peaxi162Scf01955g00005, Peaxi162Scf01034g00011, Peaxi162Scf00111g00013, Peaxi162Scf00128g00825, Peaxi162Scf00121g00414, Peaxi162Scf00477g00817, Peaxi162Scf00036g02217, Peaxi162Scf00921g00003, Peaxi162Scf00180g00129, Peaxi162Scf01013g00239, Peaxi162Scf01343g00014,
Peaxi162Scf00207g01137, Peaxi162Scf00073g01929, Peaxi162Scf00319g00310, Peaxi162Scf00818g00322, Peaxi162Scf00045g00159, Peaxi162Scf00677g10012, Peaxi162Scf00777g00048, Peaxi162Scf00684g00015, Peaxi162Scf00740g00551, Peaxi162Scf00378g00631, Peaxi162Scf00915g00122, Peaxi162Scf00007g01020, Peaxi162Scf00152g00829, Peaxi162Scf00570g00076, Peaxi162Scf00924g00010, Peaxi162Scf00412g00015, Peaxi162Scf00254g00147, Peaxi162Scf00228g00024, Peaxi162Scf00819g00039, Peaxi162Scf00119g00015, Peaxi162Scf00198g00411, Peaxi162Scf00167g00083, Peaxi162Scf00201g00333, Peaxi162Scf00263g00927, Peaxi162Scf00443g00001,
Peaxi162Scf00071g00544, Peaxi162Scf01578g00019, Peaxi162Scf01969g00020, Peaxi162Scf01311g00124, Peaxi162Scf00106g00324, Peaxi162Scf00632g00029, Peaxi162Scf00603g00214, Peaxi162Scf01600g00023, Peaxi162Scf00953g00416, Peaxi162Scf00812g00041, Peaxi162Scf47975g00003, Peaxi162Scf00988g00033, Peaxi162Scf01421g00011, Peaxi162Scf00670g00348, Peaxi162Scf00152g00934, Peaxi162Scf00058g00823, Peaxi162Scf00232g00416, Peaxi162Scf00288g01114, Peaxi162Scf00420g00243, Peaxi162Scf00385g00068, Peaxi162Scf00212g00105, Peaxi162Scf00807g00214, Peaxi162Scf00207g01241, Peaxi162Scf01694g00020, Peaxi162Scf00912g00146,
Peaxi162Scf00255g01119, Peaxi162Scf00198g01117, Peaxi162Scf01132g00228, Peaxi162Scf00420g00913, Peaxi162Scf00213g01420, Peaxi162Scf00314g00942, Peaxi162Scf00041g02010, Peaxi162Scf00538g00220, Peaxi162Scf00323g00925, Peaxi162Scf00845g00120, Peaxi162Scf00344g01711, Peaxi162Scf00578g00055, Peaxi162Scf00025g02322, Peaxi162Scf00152g00111, Peaxi162Scf00011g00359, Peaxi162Scf00576g00120, Peaxi162Scf00003g04835, Peaxi162Scf00013g00337, Peaxi162Scf00152g01021, Peaxi162Scf00775g00611, Peaxi162Scf00853g00215, Peaxi162Scf00389g00942, Peaxi162Scf02108g00011, Peaxi162Scf00336g00172, Peaxi162Scf00352g00096,
Peaxi162Scf00527g00742, Peaxi162Scf00011g01842, Peaxi162Scf00416g00004, Peaxi162Scf00017g02422, Peaxi162Scf00751g00063, Peaxi162Scf00535g00733, Peaxi162Scf01530g00041, Peaxi162Scf00028g00094, Peaxi162Scf00033g01514, Peaxi162Scf00235g00210, Peaxi162Scf00503g00003, Peaxi162Scf00463g00035, Peaxi162Scf00465g00812, Peaxi162Scf00019g00041, Peaxi162Scf00164g00613, Peaxi162Scf00037g01815, Peaxi162Scf01623g00017, Peaxi162Scf00171g00427, Peaxi162Scf00014g00219, Peaxi162Scf00328g00527, Peaxi162Scf02133g00022, Peaxi162Scf00087g00814, Peaxi162Scf00056g00015, Peaxi162Scf00112g00164, Peaxi162Scf00188g00617,
Peaxi162Scf00444g00236, Peaxi162Scf00437g00321, Peaxi162Scf00035g02915, Peaxi162Scf01569g00009, Peaxi162Scf00117g00315, Peaxi162Scf00198t00114, Peaxi162Scf01327g00134, Peaxi162Scf00689g00564, Peaxi162Scf00959g00022, Peaxi162Scf00078g00144, Peaxi162Scf00066g00717, Peaxi162Scf00119g01015, Peaxi162Scf00037g00517, Peaxi162Scf00074g00156, Peaxi162Scf00049g00019, Peaxi162Scf00231g00617, Peaxi162Scf00793g00346, Peaxi162Scf00092g01518, Peaxi162Scf00152g01127, Peaxi162Scf03779g00017, Peaxi162Scf00071g00438, Peaxi162Scf00437g00026, Peaxi162Scf00362g00257, Peaxi162Scf00105g01212, Peaxi162Scf00688g00431,
Peaxi162Scf00619g00911, Peaxi162Scf00378g00635, Peaxi162Scf00005g00467, Peaxi162Scf01305g00004, Peaxi162Scf00832g00021, Peaxi162Scf00007g02858, Peaxi162Scf00001g04232, Peaxi162Scf00163g00910, Peaxi162Scf00684g00132, Peaxi162Scf00774g00126, Peaxi162Scf00883g00046, Peaxi162Scf00773g00123, Peaxi162Scf00021g01519, Peaxi162Scf00467g00017, Peaxi162Scf01083g00019, Peaxi162Scf00322g00917, Peaxi162Scf00112g00104, Peaxi162Scf00985g00004, Peaxi162Scf00016t00151, Peaxi162Scf00083g00914, Peaxi162Scf00003g00362, Peaxi162Scf00141g00514, Peaxi162Scf00219g00512, Peaxi162Scf00104g00014, Peaxi162Scf00011g01534,
Peaxi162Scf00596g00615, Peaxi162Scf00246g00071, Peaxi162Scf00202g00089, Peaxi162Scf00328g00724, Peaxi162Scf00399g00924, Peaxi162Scf00740g00565, Peaxi162Scf00176g00086, Peaxi162Scf00074g01725, Peaxi162Scf00011g00157, Peaxi162Scf00339g01122, Peaxi162Scf00228g00020, Peaxi162Scf00330g01114, Peaxi162Scf00361g00912, Peaxi162Scf00017g00308, Peaxi162Scf00071g00937, Peaxi162Scf00095g00168, Peaxi162Scf01208g00017, Peaxi162Scf00287g00141, Peaxi162Scf00317g00017, Peaxi162Scf00786g00012, Peaxi162Scf00168g01736, Peaxi162Scf01294g00327, Peaxi162Scf00001g10217, Peaxi162Scf00045g00088, Peaxi162Scf00992g00007,
Peaxi162Scf00878g00026, Peaxi162Scf00041g00810, Peaxi162Scf00798g00322, Peaxi162Scf00539g00056, Peaxi162Scf00918g00415, Peaxi162Scf03709g00005, Peaxi162Scf00655g00023, Peaxi162Scf00111g00532, Peaxi162Scf00017g02629, Peaxi162Scf00362g00925, Peaxi162Scf00231g00812, Peaxi162Scf00740g00238, Peaxi162Scf00700g00062, Peaxi162Scf00275g00036, Peaxi162Scf00076g00532, Peaxi162Scf00084g00028, Peaxi162Scf00004g00224, Peaxi162Scf00540g00008, Peaxi162Scf00294g00813, Peaxi162Scf00102g01512, Peaxi162Scf01324g00212, Peaxi162Scf00310g00083, Peaxi162Scf00024g01821, Peaxi162Scf00569g00049, Peaxi162Scf00105g00103,
Peaxi162Scf00673g00434, Peaxi162Scf00247g00311, Peaxi162Scf00420g00330, Peaxi162Scf00944g00032, Peaxi162Scf00097g00233, Peaxi162Scf00165g00082, Peaxi162Scf00016g00048, Peaxi162Scf00014g01917, Peaxi162Scf00195g01223, Peaxi162Scf00288g00096, Peaxi162Scf00304g01115, Peaxi162Scf00002g00045, Peaxi162Scf01186g00003, Peaxi162Scf00020g00813, Peaxi162Scf00045g02123, Peaxi162Scf00832g00022, Peaxi162Scf00367g00410, Peaxi162Scf00123g00096, Peaxi162Scf00016g01335, Peaxi162Scf00114g00117, Peaxi162Scf00150g00410, Peaxi162Scf00715g00118, Peaxi162Scf01024g00326, Peaxi162Scf00668g00448, Peaxi162Scf00037g00122,
Peaxi162Scf00952g00314, Peaxi162Scf00003g04840, Peaxi162Scf00124g01420, Peaxi162Scf00753g00061, Peaxi162Scf00013g00140, Peaxi162Scf00493g00048, Peaxi162Scf00069g00212, Peaxi162Scf00451g00035, Peaxi162Scf00009g00624, Peaxi162Scf00038g01416, Peaxi162Scf01161g00025, Peaxi162Scf00624g00319, Peaxi162Scf00011t00023, Peaxi162Scf00793g00338, Peaxi162Scf00102g00730, Peaxi162Scf00237g00029, Peaxi162Scf00021g01218, Peaxi162Scf00819g00414, Peaxi162Scf00839g00001, Peaxi162Scf00290g00013, Peaxi162Scf01159g00227, Peaxi162Scf01108g00121, Peaxi162Scf01261g00013, Peaxi162Scf00875g00320, Peaxi162Scf00652g00013,
Peaxi162Scf00140g01220, Peaxi162Scf00161g00133, Peaxi162Scf01029g00416, Peaxi162Scf00069g00510, Peaxi162Scf01838g00019, Peaxi162Scf00856g00324, Peaxi162Scf00196g00108, Peaxi162Scf00700g00067, Peaxi162Scf00082g00122, Peaxi162Scf00120g00519, Peaxi162Scf00264g00860, Peaxi162Scf00128g01541, Peaxi162Scf00981g00021, Peaxi162Scf00795g00028, Peaxi162Scf02210g00001, Peaxi162Scf00228g00056, Peaxi162Scf00247g00012, Peaxi162Scf00016g02032, Peaxi162Scf00014g00222, Peaxi162Scf00770g00037, Peaxi162Scf00102g01558, Peaxi162Scf00824g00019, Peaxi162Scf00337g00919, Peaxi162Scf00123g00126, Peaxi162Scf00282g00062,
Peaxi162Scf00013g00917, Peaxi162Scf00159g00034, Peaxi162Scf00087g00128, Peaxi162Scf00296g00715, Peaxi162Scf00047g02458, Peaxi162Scf01479g00012, Peaxi162Scf00740g00417, Peaxi162Scf00145g00144, Peaxi162Scf00481g00619, Peaxi162Scf00154g00613, Peaxi162Scf00657g00068, Peaxi162Scf00015g02617, Peaxi162Scf00050g00214, Peaxi162Scf00344g00056, Peaxi162Scf00111g01457, Peaxi162Scf00314g00122, Peaxi162Scf00592g00111, Peaxi162Scf00502g00827, Peaxi162Scf00047g02333, Peaxi162Scf00047g01619, Peaxi162Scf00213g00940, Peaxi162Scf00591g00515, Peaxi162Scf00541g00613, Peaxi162Scf00146g01127, Peaxi162Scf00732g00451,
Peaxi162Scf00038g00204, Peaxi162Scf00019g01113, Peaxi162Scf00904g00460, Peaxi162Scf00286g00528, Peaxi162Scf00366g00029, Peaxi162Scf00332g00430, Peaxi162Scf00361g00092, Peaxi162Scf00286g00119, Peaxi162Scf01221g00029, Peaxi162Scf00129g00742, Peaxi162Scf00074g01710, Peaxi162Scf01311g00022, Peaxi162Scf00310g00057, Peaxi162Scf00772g00610, Peaxi162Scf00020g00162, Peaxi162Scf00034g00911, Peaxi162Scf00050g00101, Peaxi162Scf00089g00023, Peaxi162Scf00705g00017, Peaxi162Scf00017g00101, Peaxi162Scf03057g00005, Peaxi162Scf00104g01210, Peaxi162Scf00111g00923, Peaxi162Scf00811g00111, Peaxi162Scf00413t00082,
Peaxi162Scf00297g01027, Peaxi162Scf01164g00024, Peaxi162Scf00074g00928, Peaxi162Scf00068g00085, Peaxi162Scf00447g00066, Peaxi162Scf00173g00025, Peaxi162Scf01058g00011, Peaxi162Scf00535t00061, Peaxi162Scf01078g00412, Peaxi162Scf00134g01220, Peaxi162Scf00145g00117, Peaxi162Scf00122g00181, Peaxi162Scf00154g00133, Peaxi162Scf01302g00034, Peaxi162Scf00485g00037, Peaxi162Scf00076g00031, Peaxi162Scf00112g00133, Peaxi162Scf00420g00220, Peaxi162Scf00128g01524, Peaxi162Scf00560g00129, Peaxi162Scf00180g00711, Peaxi162Scf00007g00164, Peaxi162Scf00033g00251, Peaxi162Scf00454g00036, Peaxi162Scf00115g00135,
Peaxi162Scf00695g00038, Peaxi162Scf00339g01130, Peaxi162Scf00304g00085, Peaxi162Scf00535g00057, Peaxi162Scf00147g00102, Peaxi162Scf00081g00173, Peaxi162Scf00005g00472, Peaxi162Scf00130g00832, Peaxi162Scf00928g00147, Peaxi162Scf00049g01323, Peaxi162Scf00391g00048, Peaxi162Scf00058g00512, Peaxi162Scf00732g00340, Peaxi162Scf00108g00115, Peaxi162Scf00612g00015, Peaxi162Scf00394g00093, Peaxi162Scf00589g00323, Peaxi162Scf01223t00001, Peaxi162Scf00745g00840, Peaxi162Scf00102g01144, Peaxi162Scf00227g00011, Peaxi162Scf00358g01210, Peaxi162Scf00078g00341, Peaxi162Scf00352g00210, Peaxi162Scf00658g00811,
Peaxi162Scf00486g00310, Peaxi162Scf00620g00120, Peaxi162Scf00015g02216, Peaxi162Scf00268g01133, Peaxi162Scf00183g01421, Peaxi162Scf00429g00064, Peaxi162Scf00475g00416, Peaxi162Scf00673g00001, Peaxi162Scf00009g02316, Peaxi162Scf00122g02215, Peaxi162Scf00031g00201, Peaxi162Scf00007g00125, Peaxi162Scf00695g00039, Peaxi162Scf00171g00315, Peaxi162Scf00847g00032, Peaxi162Scf00089g01530, Peaxi162Scf00073g00720, Peaxi162Scf00031g00258, Peaxi162Scf00290g00062, Peaxi162Scf00126g00418, Peaxi162Scf00460g00005, Peaxi162Scf00092g00152, Peaxi162Scf00907g10027, Peaxi162Scf00106g00620, Peaxi162Scf00090g00142,
Peaxi162Scf00026g00055, Peaxi162Scf00431g00011, Peaxi162Scf00104g00818, Peaxi162Scf00068g00074, Peaxi162Scf00002g02218, Peaxi162Scf00003g05238, Peaxi162Scf00088g01011, Peaxi162Scf00661t00001, Peaxi162Scf00822g00007, Peaxi162Scf00245g00018, Peaxi162Scf00223g00096, Peaxi162Scf00229g01010, Peaxi162Scf00472g00079, Peaxi162Scf00252g01219, Peaxi162Scf00383t00032, Peaxi162Scf00915g00121, Peaxi162Scf00207g00046, Peaxi162Scf00038g01811, Peaxi162Scf00212t00026, Peaxi162Scf00367g00082, Peaxi162Scf00001g04022, Peaxi162Scf00013g00938, Peaxi162Scf00595g00425, Peaxi162Scf00538t00011, Peaxi162Scf00959g00318,
Peaxi162Scf00072g00222, Peaxi162Scf00100g00513, Peaxi162Scf00368g00015, Peaxi162Scf00045g01932, Peaxi162Scf00003g00719, Peaxi162Scf00109g00112, Peaxi162Scf01141g00031, Peaxi162Scf00177g01228, Peaxi162Scf00140g00812, Peaxi162Scf00450g00126, Peaxi162Scf00380g00711, Peaxi162Scf00126g00232, Peaxi162Scf00831g00213, Peaxi162Scf01048g00002, Peaxi162Scf00541g00118, Peaxi162Scf00339g01131, Peaxi162Scf01021g00126, Peaxi162Scf00045g02038, Peaxi162Scf00979g00003, Peaxi162Scf01419g00114, Peaxi162Scf00270g00024, Peaxi162Scf00912g10012, Peaxi162Scf00391g00428, Peaxi162Scf00188g00813, Peaxi162Scf00140g01134,
Peaxi162Scf00126g01125, Peaxi162Scf01650g00050, Peaxi162Scf00104g00094, Peaxi162Scf00021g00234, Peaxi162Scf00240g00144, Peaxi162Scf00162g00029, Peaxi162Scf00100g00020, Peaxi162Scf00096t00001, Peaxi162Scf00010g00351, Peaxi162Scf00799g00412, Peaxi162Scf00153g01319, Peaxi162Scf00458g00116, Peaxi162Scf00521g00814, Peaxi162Scf00085g00191, Peaxi162Scf00281g00094, Peaxi162Scf00045g01334, Peaxi162Scf00224g00513, Peaxi162Scf00076g00226, Peaxi162Scf00134g02029, Peaxi162Scf00052g02011, Peaxi162Scf00253g01410, Peaxi162Scf01022g00326, Peaxi162Scf00225g00412, Peaxi162Scf00412g00712, Peaxi162Scf00345g00049,
Peaxi162Scf00446g00068, Peaxi162Scf00323g00620, Peaxi162Scf00153g00186, Peaxi162Scf01106g00012, Peaxi162Scf00074g00923, Peaxi162Scf00108g01317, Peaxi162Scf00101g01412, Peaxi162Scf00374g00733, Peaxi162Scf00017g00193, Peaxi162Scf01446g00005, Peaxi162Scf37870g00003, Peaxi162Scf00016g00626, Peaxi162Scf00270g00819, Peaxi162Scf00263g00229, Peaxi162Scf01139g00005, Peaxi162Scf01336g00018, Peaxi162Scf00539g00612, Peaxi162Scf00347g00071, Peaxi162Scf00641g00318, Peaxi162Scf00921g00239, Peaxi162Scf01205g00019, Peaxi162Scf00942g00122, Peaxi162Scf00347g00919, Peaxi162Scf00826g00022, Peaxi162Scf00541g00008,
Peaxi162Scf00742g00027, Peaxi162Scf00420g00149, Peaxi162Scf00253g00142, Peaxi162Scf00002g01719, Peaxi162Scf00121g02447, Peaxi162Scf00284g01051, Peaxi162Scf00051g00193, Peaxi162Scf00268g01426, Peaxi162Scf00128g00318, Peaxi162Scf00408g00058, Peaxi162Scf00045g00112, Peaxi162Scf00001g00427, Peaxi162Scf00493g00005, Peaxi162Scf01218g00211, Peaxi162Scf00073g02335, Peaxi162Scf00261g00127, Peaxi162Scf00271g00618, Peaxi162Scf00030g00052, Peaxi162Scf00519g00314, Peaxi162Scf00488g00061, Peaxi162Scf00440g00111, Peaxi162Scf00316g00327, Peaxi162Scf00459g00025, Peaxi162Scf00145g00168, Peaxi162Scf00120g00018,
Peaxi162Scf00063g02322, Peaxi162Scf01012g00021, Peaxi162Scf00928g00130, Peaxi162Scf00460g00511, Peaxi162Scf00376g00836, Peaxi162Scf01306g00019, Peaxi162Scf00284g01042, Peaxi162Scf00016g01531, Peaxi162Scf00315g00092, Peaxi162Scf00057g00224, Peaxi162Scf01002g00120, Peaxi162Scf00407g00626, Peaxi162Scf00391g00422, Peaxi162Scf00066g02122, Peaxi162Scf00014g01720, Peaxi162Scf00004g00187, Peaxi162Scf00208g00005, Peaxi162Scf00152g00332, Peaxi162Scf00217g00101, Peaxi162Scf00893g00013, Peaxi162Scf00011g00245, Peaxi162Scf00523g00013, Peaxi162Scf00129g01228, Peaxi162Scf01464g00028, Peaxi162Scf03301t00001,
Peaxi162Scf00438g00830, Peaxi162Scf00028g00206, Peaxi162Scf00009g00351, Peaxi162Scf00404g00032, Peaxi162Scf00559g00315, Peaxi162Scf00006g03911, Peaxi162Scf00039g00159, Peaxi162Scf00784g00029, Peaxi162Scf00098g00814, Peaxi162Scf00092g00336, Peaxi162Scf00102g01877, Peaxi162Scf00021g00218, Peaxi162Scf00620g00121, Peaxi162Scf00241g00216, Peaxi162Scf00066g00072, Peaxi162Scf01479g00013, Peaxi162Scf01909g00012, Peaxi162Scf00015g00530, Peaxi162Scf00944g00017, Peaxi162Scf00418g01015, Peaxi162Scf01257g00026, Peaxi162Scf00016g01745, Peaxi162Scf00236g00013, Peaxi162Scf00459g00837, Peaxi162Scf00347g00420,
Peaxi162Scf00207g00334, Peaxi162Scf00029g00152, Peaxi162Scf00673g00126, Peaxi162Scf00021g01317, Peaxi162Scf00095g00056, Peaxi162Scf01257g00019, Peaxi162Scf00246g00045, Peaxi162Scf00038g02343, Peaxi162Scf00684g00320, Peaxi162Scf00241g00030, Peaxi162Scf00235g00720, Peaxi162Scf00119g00947, Peaxi162Scf00252g00123, Peaxi162Scf00412g00069, Peaxi162Scf00363g00826, Peaxi162Scf00017g02914, Peaxi162Scf00651g00635, Peaxi162Scf00165g01517, Peaxi162Scf00823g00010, Peaxi162Scf00700g00054, Peaxi162Scf00013g00737, Peaxi162Scf00102g01432, Peaxi162Scf00281g00042, Peaxi162Scf00269g00042, Peaxi162Scf00056g00128,
Peaxi162Scf01115g00110, Peaxi162Scf00610g00014, Peaxi162Scf00228g00099, Peaxi162Scf00047g00522, Peaxi162Scf00039g01626, Peaxi162Scf00067g00055, Peaxi162Scf00107g02024, Peaxi162Scf00241g01410, Peaxi162Scf00965g00013, Peaxi162Scf00418g00113, Peaxi162Scf00017g00155, Peaxi162Scf00360g00922, Peaxi162Scf01591g00005, Peaxi162Scf00745g00716, Peaxi162Scf00140g00012, Peaxi162Scf00048g00055, Peaxi162Scf00080g01724, Peaxi162Scf00195g00313, Peaxi162Scf01216g00009, Peaxi162Scf00078g00625, Peaxi162Scf00073g01611, Peaxi162Scf00443g00512, Peaxi162Scf00363g00318, Peaxi162Scf00658g00037, Peaxi162Scf00001g00603,
Peaxi162Scf00208g00027, Peaxi162Scf00517g00314, Peaxi162Scf00024g00024, Peaxi162Scf00564g00024, Peaxi162Scf00342t00529, Peaxi162Scf00062g01917, Peaxi162Scf00462g00089, Peaxi162Scf00074g01723, Peaxi162Scf00538g00125, Peaxi162Scf00038g01951, Peaxi162Scf00634g00115, Peaxi162Scf00069g01736, Peaxi162Scf00190g00715, Peaxi162Scf00789g00054, Peaxi162Scf00287g00124, Peaxi162Scf00536g00915, Peaxi162Scf00274g00082, Peaxi162Scf00372g00055, Peaxi162Scf00328g00826, Peaxi162Scf00961g00312, Peaxi162Scf00043g02713, Peaxi162Scf00235g00733, Peaxi162Scf00928g00133, Peaxi162Scf00353g00616, Peaxi162Scf00398g00018,
Peaxi162Scf00167g00211, Peaxi162Scf00391g00531, Peaxi162Scf00270g00089, Peaxi162Scf00270g00420, Peaxi162Scf00815g00352, Peaxi162Scf00803g00219, Peaxi162Scf01150g00022, Peaxi162Scf00450g00314, Peaxi162Scf00187g00114, Peaxi162Scf00860g00435, Peaxi162Scf00156g00015, Peaxi162Scf00193g00094, Peaxi162Scf00253g00723, Peaxi162Scf00299g00720, Peaxi162Scf00747g00011, Peaxi162Scf00003g00239, Peaxi162Scf00141g01026, Peaxi162Scf00038g02414, Peaxi162Scf00695g00008, Peaxi162Scf00003g04619, Peaxi162Scf00057g02525, Peaxi162Scf01108g00310, Peaxi162Scf00924g00021, Peaxi162Scf00140g01012, Peaxi162Scf00073g00129,
Peaxi162Scf00585g00513, Peaxi162Scf03596g00007, Peaxi162Scf00065g01533, Peaxi162Scf01412g00013, Peaxi162Scf00017g02627, Peaxi162Scf01424g00013, Peaxi162Scf00128g01742, Peaxi162Scf00845g00023, Peaxi162Scf00064g00329, Peaxi162Scf00016g02252, Peaxi162Scf00032g00821, Peaxi162Scf00576g00126, Peaxi162Scf00192g01411, Peaxi162Scf00918g00414, Peaxi162Scf00064g00223, Peaxi162Scf00592g00443, Peaxi162Scf00883g00811, Peaxi162Scf00465g00015, Peaxi162Scf00018g00134, Peaxi162Scf01066g00015, Peaxi162Scf00412t00061, Peaxi162Scf00736g00425, Peaxi162Scf00706g00121, Peaxi162Scf00985g00423, Peaxi162Scf00424g00009,
Peaxi162Scf00099g00127, Peaxi162Scf00207g00165, Peaxi162Scf00449g00023, Peaxi162Scf00095g00032, Peaxi162Scf00855g00229, Peaxi162Scf00457g00044, Peaxi162Scf00020g02019, Peaxi162Scf00203g00110, Peaxi162Scf00544g00033, Peaxi162Scf00270g00915, Peaxi162Scf00323g00042, Peaxi162Scf00159g01029, Peaxi162Scf00004g00010, Peaxi162Scf00146g00068, Peaxi162Scf00223g01516, Peaxi162Scf00045g00235, Peaxi162Scf02201g00003, Peaxi162Scf00185g00039, Peaxi162Scf00015g00005, Peaxi162Scf00835g00312, Peaxi162Scf00074g00435, Peaxi162Scf00089g00072, Peaxi162Scf00264g00857, Peaxi162Scf00109g01520, Peaxi162Scf00411g00116,
Peaxi162Scf00023g01329, Peaxi162Scf00456t00005, Peaxi162Scf00289g01311, Peaxi162Scf00546g00420, Peaxi162Scf00791g00003, Peaxi162Scf00299g00717, Peaxi162Scf00021g01312, Peaxi162Scf00589g00413, Peaxi162Scf00001g00523, Peaxi162Scf00688g00310, Peaxi162Scf01257g00030, Peaxi162Scf00005g00309, Peaxi162Scf00337g00715, Peaxi162Scf00238g00714, Peaxi162Scf00597g00412, Peaxi162Scf00031g00823, Peaxi162Scf00394g00061, Peaxi162Scf00025g01315, Peaxi162Scf00156g00915, Peaxi162Scf00368g00111, Peaxi162Scf00175g00013, Peaxi162Scf00270g00816, Peaxi162Scf00411g00710, Peaxi162Scf00010g00816, Peaxi162Scf00009g01815,
Peaxi162Scf00760g00022, Peaxi162Scf00075g00021, Peaxi162Scf00608g00211, Peaxi162Scf01132g00017, Peaxi162Scf00556g00035, Peaxi162Scf00138g00012, Peaxi162Scf00496g00025, Peaxi162Scf01018g00110, Peaxi162Scf00647g00049, Peaxi162Scf01149g00113, Peaxi162Scf00958g00519, Peaxi162Scf00252g00228, Peaxi162Scf00085g00202, Peaxi162Scf00683g00043, Peaxi162Scf00166g01042, Peaxi162Scf00459g00084, Peaxi162Scf00274g00051, Peaxi162Scf00480g00036, Peaxi162Scf00198g00612, Peaxi162Scf00289g00310, Peaxi162Scf00029g03213, Peaxi162Scf00481g00041, Peaxi162Scf00003g03752, Peaxi162Scf01023g00012, Peaxi162Scf00009g00082,
Peaxi162Scf00084g00410, Peaxi162Scf00045g02127, Peaxi162Scf00298g00073, Peaxi162Scf00058g00014, Peaxi162Scf00543g00012, Peaxi162Scf00194g00002, Peaxi162Scf00036g00318, Peaxi162Scf00003g03942, Peaxi162Scf00000g00498, Peaxi162Scf00477g00214, Peaxi162Scf00151g00820, Peaxi162Scf00182g00009, Peaxi162Scf00968g00212, Peaxi162Scf00589g00320, Peaxi162Scf00004g02625, Peaxi162Scf00299g00530, Peaxi162Scf00330g00310, Peaxi162Scf00360g00064, Peaxi162Scf00298g00021, Peaxi162Scf00658g00627, Peaxi162Scf00642g00038, Peaxi162Scf00167g00092, Peaxi162Scf00003g02037, Peaxi162Scf00073g01928, Peaxi162Scf00015g00637,
Peaxi162Scf00483g00027, Peaxi162Scf00088g00056, Peaxi162Scf00037g00085, Peaxi162Scf00382g00067, Peaxi162Scf00269g01617, Peaxi162Scf00009g00026, Peaxi162Scf00269g00079, Peaxi162Scf00815g00314, Peaxi162Scf00108g00811, Peaxi162Scf00200g01819, Peaxi162Scf00118g00149, Peaxi162Scf03304t00001, Peaxi162Scf00003g05241, Peaxi162Scf00085g00099, Peaxi162Scf00085g01319, Peaxi162Scf01310g00029, Peaxi162Scf00402g00931, Peaxi162Scf00305g00412, Peaxi162Scf00192g00613, Peaxi162Scf00416g00025, Peaxi162Scf00170g00923, Peaxi162Scf01336g00122, Peaxi162Scf00081g00135, Peaxi162Scf00767g00068, Peaxi162Scf00105g00026,
Peaxi162Scf00038g01034, Peaxi162Scf00334g00118, Peaxi162Scf00399g00810, Peaxi162Scf00538g00518, Peaxi162Scf00095g00103, Peaxi162Scf00174g00025, Peaxi162Scf00413g00063, Peaxi162Scf00354g00224, Peaxi162Scf01294g00240, Peaxi162Scf00073g01115, Peaxi162Scf00919g00434, Peaxi162Scf00139g01117, Peaxi162Scf00175g00109, Peaxi162Scf00420g00736, Peaxi162Scf00060g00027, Peaxi162Scf01324g00249, Peaxi162Scf00176g00210, Peaxi162Scf00456g00027, Peaxi162Scf00760g00110, Peaxi162Scf00020g01122, Peaxi162Scf00016g01216, Peaxi162Scf00564g00518, Peaxi162Scf01574g00001, Peaxi162Scf00005g04013, Peaxi162Scf00045g00221,
Peaxi162Scf00009g00343, Peaxi162Scf00271g00133, Peaxi162Scf00186g00007, Peaxi162Scf00013g00739, Peaxi162Scf02851g00002, Peaxi162Scf00128g00139, Peaxi162Scf03254g00010, Peaxi162Scf00618g10022, Peaxi162Scf00652g00422, Peaxi162Scf00160g00516, Peaxi162Scf01336g00015, Peaxi162Scf00123g01116, Peaxi162Scf00087g00014, Peaxi162Scf00700g00422, Peaxi162Scf00102g00163, Peaxi162Scf00493g00432, Peaxi162Scf00531g00327, Peaxi162Scf01006g00001, Peaxi162Scf00611g00316, Peaxi162Scf00300g00083, Peaxi162Scf00494g00088, Peaxi162Scf00131g00064, Peaxi162Scf00034g00317, Peaxi162Scf01309g00018, Peaxi162Scf00188g01019,
Peaxi162Scf00271g00837, Peaxi162Scf00018g00203, Peaxi162Scf00648g00220, Peaxi162Scf00919g00310, Peaxi162Scf00132g00233, Peaxi162Scf00258g00438, Peaxi162Scf00658g00638, Peaxi162Scf01073g00018, Peaxi162Scf00026g00009, Peaxi162Scf00029g00007, Peaxi162Scf00146g00614, Peaxi162Scf00299g00724, Peaxi162Scf00140g00139, Peaxi162Scf00178g01715, Peaxi162Scf00138g01512, Peaxi162Scf00444g00018, Peaxi162Scf00689g00342, Peaxi162Scf00206g00063, Peaxi162Scf00053g00006, Peaxi162Scf00912g00111, Peaxi162Scf00695g00215, Peaxi162Scf00064g01629, Peaxi162Scf00000g00221, Peaxi162Scf00955g00013, Peaxi162Scf00171g00727,
Peaxi162Scf00536g00414, Peaxi162Scf00195g00521, Peaxi162Scf00391g00113, Peaxi162Scf00097g00171, Peaxi162Scf01615g00010, Peaxi162Scf01010g00014, Peaxi162Scf00018g00181, Peaxi162Scf00000g00843, Peaxi162Scf00074g00621, Peaxi162Scf00149g00222, Peaxi162Scf02754g10014, Peaxi162Scf00171g01124, Peaxi162Scf00622g00018, Peaxi162Scf00998g00033, Peaxi162Scf00100g00124, Peaxi162Scf00720g00046, Peaxi162Scf00121g02441, Peaxi162Scf00102g00110, Peaxi162Scf00209g00937, Peaxi162Scf00267g00123, Peaxi162Scf00961g00038, Peaxi162Scf00604g00026, Peaxi162Scf00981g00018, Peaxi162Scf00258g00313, Peaxi162Scf00386g00931,
Peaxi162Scf00337g00926, Peaxi162Scf01253g00018, Peaxi162Scf00195g00522, Peaxi162Scf00152g00245, Peaxi162Scf00121g00048, Peaxi162Scf00395g00088, Peaxi162Scf00527g00063, Peaxi162Scf00462g00711, Peaxi162Scf00189g00017, Peaxi162Scf00915g00252, Peaxi162Scf00311g01111, Peaxi162Scf00227g00213, Peaxi162Scf00763g00046, Peaxi162Scf00100g00024, Peaxi162Scf00853g00435, Peaxi162Scf00068g01810, Peaxi162Scf00131g10029, Peaxi162Scf00460g00053, Peaxi162Scf00159g01021, Peaxi162Scf00244g00086, Peaxi162Scf00178g00615, Peaxi162Scf00015g00527, Peaxi162Scf00226g00112, Peaxi162Scf00033g00415, Peaxi162Scf00137g01111,
Peaxi162Scf00160g00835, Peaxi162Scf00451g00325, Peaxi162Scf00074g00735, Peaxi162Scf00622g00016, Peaxi162Scf00936g00219, Peaxi162Scf00321g00216, Peaxi162Scf00013g00838, Peaxi162Scf00140g01128, Peaxi162Scf00015g00448, Peaxi162Scf00628g00065, Peaxi162Scf00699g00521, Peaxi162Scf00129g00042, Peaxi162Scf00078g01013, Peaxi162Scf00000g00728, Peaxi162Scf00145g01214, Peaxi162Scf00683g00453, Peaxi162Scf00071g00541, Peaxi162Scf00235g00064, Peaxi162Scf00968g00018, Peaxi162Scf00001g10123, Peaxi162Scf00130g01128, Peaxi162Scf01208g00156, Peaxi162Scf00744g00362, Peaxi162Scf00016g02034, Peaxi162Scf00634g00025,
Peaxi162Scf00211g00219, Peaxi162Scf00332g00341, Peaxi162Scf01313g00232, Peaxi162Scf00405g01512, Peaxi162Scf00003g03639, Peaxi162Scf00203g00128, Peaxi162Scf00386g00814, Peaxi162Scf00458g00318, Peaxi162Scf00029g00012, Peaxi162Scf00222g00614, Peaxi162Scf00210g00224, Peaxi162Scf00713g00216, Peaxi162Scf01227g00007, Peaxi162Scf00009g00132, Peaxi162Scf00481g00511, Peaxi162Scf00089g01132, Peaxi162Scf00348g00817, Peaxi162Scf00224g00820, Peaxi162Scf00423g00512, Peaxi162Scf00255g00321, Peaxi162Scf00928g00129, Peaxi162Scf00265g00714, Peaxi162Scf00089g01842, Peaxi162Scf00517g00625, Peaxi162Scf00092g01013
